Coenzyme metabolism > coenzyme A biosynthesis > pantothenate biosynthesis > ketopantoate hydroxymethyltransferase
Allium sativum, MapMan bin assignment (PLAZA 5.0)

Identifier: 7.4.1.1
Parent bin: Coenzyme metabolism > coenzyme A biosynthesis > pantothenate biosynthesis

Genes assigned to this bin (3):
- Asa2G01901
- Asa6G07194
- Asa8G05555
